L-arginine biosynthesis in Agromyces luteolus

Class: Amino-acid biosynthesis. Proteins placed by automatic annotation (unreviewed entries).

Sub-pathway: N(2)-acetyl-L-ornithine from L-glutamate
Step 1 of 4: amino-acid N-acetyltransferase (EC 2.3.1.1); glutamate N-acetyltransferase (EC 2.3.1.35). Genes: argJ (GLX25_10160, A0A7C9MHW4)
  L-glutamate + acetyl-CoA = N-acetyl-L-glutamate + CoA + H(+) [RHEA:24292]
  N(2)-acetyl-L-ornithine + L-glutamate = N-acetyl-L-glutamate + L-ornithine [RHEA:15349]
Step 2 of 4: acetylglutamate kinase (EC 2.7.2.8). Genes: argB (GLX25_10165, A0A7C9LWG1)
  N-acetyl-L-glutamate + ATP = N-acetyl-L-glutamyl 5-phosphate + ADP [RHEA:14629]
Step 3 of 4: N-acetyl-gamma-glutamyl-phosphate reductase (EC 1.2.1.38). Genes: argC (GLX25_10155, A0A7C9LYD6)
  N-acetyl-L-glutamate 5-semialdehyde + phosphate + NADP(+) = N-acetyl-L-glutamyl 5-phosphate + NADPH + H(+) [RHEA:21588]

Sub-pathway: carbamoyl phosphate from bicarbonate
Step 1 of 1: carbamoyl-phosphate synthase (glutamine-hydrolyzing) (EC 6.3.5.5). Genes: carA (GLX25_14660, A0A7C9LUD3)
  hydrogencarbonate + L-glutamine + 2 ATP + H2O = carbamoyl phosphate + L-glutamate + 2 ADP + phosphate + 2 H(+) [RHEA:18633]
  L-glutamine + H2O = L-glutamate + NH4(+) [RHEA:15889]
Step 1 of 1: carbamoyl-phosphate synthase (glutamine-hydrolyzing) (EC 6.3.5.5); carbamoyl-phosphate synthase (ammonia) (EC 6.3.4.16). Genes: carB (GLX25_14655, A0A7C9LI99)
  hydrogencarbonate + L-glutamine + 2 ATP + H2O = carbamoyl phosphate + L-glutamate + 2 ADP + phosphate + 2 H(+) [RHEA:18633]
  hydrogencarbonate + NH4(+) + 2 ATP = carbamoyl phosphate + 2 ADP + phosphate + 2 H(+) [RHEA:18029]

Sub-pathway: L-arginine from L-ornithine and carbamoyl phosphate
Step 2 of 3: argininosuccinate synthase (EC 6.3.4.5). Genes: argG (GLX25_03630, A0A7C9HGC3)
  L-citrulline + L-aspartate + ATP = 2-(N(omega)-L-arginino)succinate + AMP + diphosphate + H(+) [RHEA:10932]
Step 3 of 3: argininosuccinate lyase (EC 4.3.2.1). Genes: argH (GLX25_10180, A0A7C9HLH4)
  2-(N(omega)-L-arginino)succinate = fumarate + L-arginine [RHEA:24020]
